Carbohydrate-active enzymes of one genome, by CAZy family (locus or protein name [GenBank protein]).
Glycoside Hydrolases (GH) in 54 proteins; GlycosylTransferases (GT) in 48 proteins; Carbohydrate Esterases (CE) in 7 proteins; Carbohydrate-Binding Modules (CBM) in 9 proteins

GH1 (3): E5M00_25890 [QBZ35604.1]; E5M00_05565 [QBZ31960.1]; E5M00_06530 [QBZ32138.1]
GH2 (3): E5M00_19850 [QBZ34537.1]; E5M00_16785 (UidA) [QBZ33979.1]; E5M00_03790 (EbgA) [QBZ31658.1]
GH3 (2): E5M00_09550 (BglX) [QBZ32692.1]; E5M00_13575 (NagZ) [QBZ33403.1]
GH4 (2): E5M00_23875 (MelA) [QBZ35245.1]; E5M00_17390 [QBZ34087.1]
GH8 (1): E5M00_01370 (BcsZ) [QBZ31198.1]
GH13 (4): E5M00_14855 [QBZ33634.1]; E5M00_18385 (AmyA) [QBZ34268.1]; E5M00_22565 (TreC) [QBZ35019.1]; E5M00_01135 (MalS) [QBZ31157.1]
GH19 (1): E5M00_07750 [QBZ32353.1]
GH23 (6): E5M00_05255 (MltC) [QBZ35664.1]; E5M00_21580 (SltY) [QBZ34849.1]; E5M00_20210 [QBZ34603.1]; E5M00_07235 (MltF) [QBZ32258.1]; E5M00_07675 [QBZ32341.1]; E5M00_14205 (EmtA) [QBZ33522.1]
GH23+CBM50+CBM50 (1): E5M00_20480 (MltD) [QBZ34651.1]
GH24 (3): E5M00_16410 [QBZ33909.1]; E5M00_18805 [QBZ34342.1]; E5M00_10615 [QBZ32866.1]
GH25 (1): E5M00_09705 [QBZ32717.1]
GH31 (2): E5M00_25110 (YihQ) [QBZ35468.1]; E5M00_00645 (YicI) [QBZ31066.1]
GH32 (1): E5M00_05160 [QBZ31886.1]
GH37 (2): E5M00_14225 [QBZ33526.1]; E5M00_01430 (TreF) [QBZ31210.1]
GH38 (1): E5M00_11670 (MngB) [QBZ33052.1]
GH63 (1): E5M00_03770 [QBZ31654.1]
GH65 (1): E5M00_14890 (YcjT) [QBZ33641.1]
GH73 (1): E5M00_13445 (FlgJ) [QBZ33377.1]
GH77 (1): E5M00_02095 (MalQ) [QBZ31334.1]
GH102 (1): E5M00_06055 (MltA) [QBZ32048.1]
GH103 (1): E5M00_06605 [QBZ32153.1]
GH104 (2): E5M00_15185 [QBZ33693.1]; E5M00_13835 [QBZ33453.1]
GH127 (1): E5M00_01060 [QBZ31142.1]
GH186 (2): E5M00_13285 (MdoG) [QBZ35724.1]; E5M00_15615 [QBZ33766.1]
GHnc (5): E5M00_26555 [QBZ35910.1]; E5M00_27295 [QBZ36036.1]; E5M00_01140 [QBZ31158.1]; E5M00_05840 [QBZ32010.1]; E5M00_13525 (YceG) [QBZ33393.1]
GT2 (12): E5M00_19770 [QBZ34523.1]; E5M00_10035 [QBZ32778.1]; E5M00_01360 (BcsA) [QBZ31196.1]; E5M00_04485 [QBZ31780.1]; E5M00_10050 [QBZ32781.1]; E5M00_08945 (ArnC) [QBZ32577.1]; E5M00_13155 (PgaC) [QBZ33326.1]; E5M00_10040 [QBZ32779.1]; E5M00_09910 (WcaA) [QBZ32754.1]; E5M00_13290 (MdoH) [QBZ33347.1]; E5M00_09930 (WcaE) [QBZ32758.1]; E5M00_00850 (WaaH) [QBZ31104.1]
GT2+GT2 (1): E5M00_04455 [QBZ35649.1]
GT4 (5): E5M00_00785 (WaaB) [QBZ31092.1]; E5M00_10045 [QBZ32780.1]; E5M00_00770 (RfaG) [QBZ31089.1]; E5M00_09985 (WcaL) [QBZ32768.1]; E5M00_09955 (WcaI) [QBZ32762.1]
GT5 (1): E5M00_02035 (GlgA) [QBZ31323.1]
GT8 (2): E5M00_00790 (WaaO) [QBZ31093.1]; E5M00_00795 (RfaJ) [QBZ31094.1]
GT9 (4): E5M00_00825 (RfaF) [QBZ31100.1]; E5M00_00810 [QBZ31097.1]; E5M00_00820 (RfaC) [QBZ31099.1]; E5M00_00765 (RfaQ) [QBZ31088.1]
GT19 (1): E5M00_20630 (LpxB) [QBZ34675.1]
GT20 (1): E5M00_18225 (OtsA) [QBZ34241.1]
GT26 (1): E5M00_25530 (RffM) [QBZ35540.1]
GT28 (1): E5M00_21085 (MurG) [QBZ34760.1]
GT30 (1): E5M00_00760 [QBZ31087.1]
GT35 (2): E5M00_02040 [QBZ31324.1]; E5M00_02090 (MalP) [QBZ31333.1]
GT51 (4): E5M00_20800 (MrcB) [QBZ34707.1]; E5M00_07430 (PbpC) [QBZ32296.1]; E5M00_03130 (MtgA) [QBZ31532.1]; E5M00_02195 (MrcA) [QBZ31354.1]
GT56 (1): E5M00_25540 (RffT) [QBZ35542.1]
GT73 (1): E5M00_00805 (WaaZ) [QBZ31096.1]
GT83 (1): E5M00_08930 (ArnT) [QBZ32574.1]
GT107+GT107 (1): E5M00_04515 [QBZ31786.1]
GT119 (2): E5M00_11200 (MrdB) [QBZ32974.1]; E5M00_21090 (FtsW) [QBZ34761.1]
GT120 (1): E5M00_25535 (WzyE) [QBZ35541.1]
GT121 (1): E5M00_00815 [QBZ31098.1]
GTnc (4): E5M00_04480 [QBZ35650.1]; E5M00_04490 [QBZ31781.1]; E5M00_09920 (WcaC) [QBZ32756.1]; E5M00_04460 [QBZ31776.1]
CE4+GH153 (1): E5M00_13160 (PgaB) [QBZ33327.1]
CE8 (1): E5M00_11875 [QBZ33084.1]
CE9 (2): E5M00_11390 (NagA) [QBZ33004.1]; E5M00_03500 (NagA) [QBZ31601.1]
CE11 (1): E5M00_21055 (LpxC) [QBZ34754.1]
CEnc (2): E5M00_17385 (ChbG) [QBZ34086.1]; E5M00_22045 [QBZ34933.1]
CBM5+CBM5+CBM5+CBM5+CBM5+GH18 (1): E5M00_02490 (ChiA) [QBZ31412.1]
CBM34+GH13 (1): E5M00_19590 (MalZ) [QBZ34490.1]
CBM48+GH13 (2): E5M00_02025 (GlgX) [QBZ31321.1]; E5M00_02020 (GlgB) [QBZ31320.1]
CBM50 (4): E5M00_18030 (MepM) [QBZ34205.1]; E5M00_06390 (NlpD) [QBZ32111.1]; E5M00_06785 (KbP) [QBZ32183.1]; E5M00_05750 [QBZ31995.1]

The entry described above is Escherichia coli PF9285.